Organism: Mycobacterium conspicuum. Proteins placed by automatic annotation (unreviewed entries).

Member: ribonucleoside-diphosphate reductase (EC 1.17.4.1). Genes: nrdF (MCNS_13840, A0A1X1TGT7), MCNS_13760 (A0A7I7YBB1)
  a 2'-deoxyribonucleoside 5'-diphosphate + [thioredoxin]-disulfide + H2O = a ribonucleoside 5'-diphosphate + [thioredoxin]-dithiol [RHEA:23252]

Pathway: DNA replication (genetic information processing) in Mycobacterium conspicuum.
